A KEGG organism pathway
Organism: Cohnella sp. LGH (Prokaryotes > Bacteria > Bacilli > Cohnella)
Derived from the reference map by orthology, which does not show that the pathway is active here.
Only part of this genome's gene assignments is listed here.

Reactions
  Indole-3-acetaldehyde => Indole-3-acetate. Indole-3-acetaldehyde + NAD+ + H2O <=> Indole-3-acetate + NADH + H+ (R02678, EC 1.2.1.3). Catalysed by aldehyde dehydrogenase (NAD+): J4772_22420.
  2-Oxoadipate => Glutaryl-CoA. 2-Oxoadipate + CoA + NAD+ <=> Glutaryl-CoA + CO2 + NADH + H+ (R01933, EC 1.2.1.-). Catalysed by dihydrolipoyl dehydrogenase: lpdA (J4772_10350), lpdA (J4772_12305); 2-oxoglutarate dehydrogenase E2 component (dihydrolipoamide succinyltransferase): odhB (J4772_04030).
  5-Hydroxyindoleacetaldehyde => 5-Hydroxyindoleacetate. 5-Hydroxyindoleacetaldehyde + NAD+ + H2O <=> 5-Hydroxyindoleacetate + H+ + NADH (R04903, EC 1.2.1.3). Catalysed by aldehyde dehydrogenase (NAD+): J4772_22420.

This pathway is Tryptophan metabolism - Cohnella sp. LGH.
KEGG pathway cohl00380
Class: Metabolism > Amino acid metabolism
